Amino acid metabolism > biosynthesis > glutamate family > histidine
Prasinoderma coloniale, MapMan bin assignment (PLAZA 5.0)

Identifier: 4.1.1.2
Parent bin: Amino acid metabolism > biosynthesis > glutamate family
Child terms with annotated genes: Amino acid metabolism > biosynthesis > glutamate family > histidine > ATP phosphoribosyl transferase (1); Amino acid metabolism > biosynthesis > glutamate family > histidine > bifunctional phosphoribosyl-ATP diphosphatase and phosphoribosyl-AMP cyclohydrolase (1); Amino acid metabolism > biosynthesis > glutamate family > histidine > phosphoribosyl-formimino-AICAR-phosphate isomerase (1); Amino acid metabolism > biosynthesis > glutamate family > histidine > imidazoleglycerol-phosphate synthase (1); Amino acid metabolism > biosynthesis > glutamate family > histidine > imidazoleglycerol-phosphate dehydratase (1); Amino acid metabolism > biosynthesis > glutamate family > histidine > histidinol-phosphate aminotransferase (1); Amino acid metabolism > biosynthesis > glutamate family > histidine > histidinol-phosphate phosphatase (1); Amino acid metabolism > biosynthesis > glutamate family > histidine > histidinol dehydrogenase (1)

Amino acid metabolism > biosynthesis > glutamate family > histidine > ATP phosphoribosyl transferase (1):
- PRCOL_00006544

Amino acid metabolism > biosynthesis > glutamate family > histidine > bifunctional phosphoribosyl-ATP diphosphatase and phosphoribosyl-AMP cyclohydrolase (1):
- PRCOL_00000818

Amino acid metabolism > biosynthesis > glutamate family > histidine > phosphoribosyl-formimino-AICAR-phosphate isomerase (1):
PRCOL_00002294

Amino acid metabolism > biosynthesis > glutamate family > histidine > imidazoleglycerol-phosphate synthase (1):
- PRCOL_00006765

Amino acid metabolism > biosynthesis > glutamate family > histidine > imidazoleglycerol-phosphate dehydratase (1):
PRCOL_00007017

Amino acid metabolism > biosynthesis > glutamate family > histidine > histidinol-phosphate aminotransferase (1):
- PRCOL_00004069

Amino acid metabolism > biosynthesis > glutamate family > histidine > histidinol-phosphate phosphatase (1):
- PRCOL_00005559

Amino acid metabolism > biosynthesis > glutamate family > histidine > histidinol dehydrogenase (1):
PRCOL_00002586
